Isoleucine, leucine, valine biosynthesis in Nitrosophilus alvini EPR55-1

Genome GCF_015100395.1 (Campylobacterota); 10 of 11 orthologous groups present.

- IlvA, Threonine deaminase (COG1171; EC 4.3.1.19): EPR_RS05765 (WP_200762303.1, 403 aa)
- IlvB, Acetolactate synthase large subunit (COG0028; EC 2.2.1.6): EPR_RS05755 (WP_200762301.1, 566 aa)
- IlvH, Acetolactate synthase small subunit (COG0440; EC 2.2.1.6): EPR_RS05750 (WP_200762300.1, 156 aa)
- IlvC, Ketol-acid reductoisomerase (COG0059; EC 1.1.1.86): EPR_RS06185 (WP_200762380.1, 340 aa)
- IlvD, Dihydroxyacid dehydratase (COG0129; EC 4.2.1.9): EPR_RS00060 (WP_200762927.1, 564 aa)
- LeuA, Isopropylmalate synthase (COG0119; EC 2.3.3.13): EPR_RS01965 (WP_200763560.1, 519 aa)
- LeuC, 3-isopropylmalate dehydratase large subunit (COG0065; EC 4.2.1.33): EPR_RS08680 (WP_200762830.1, 422 aa)
- LeuD, 3-isopropylmalate dehydratase small subunit (COG0066; EC 4.2.1.33): EPR_RS03770 (WP_200763943.1, 168 aa)
- IlvE, Branched-chain amino acid aminotransferase (COG0115; EC 2.6.1.42): EPR_RS01695 (WP_200763440.1, 190 aa), EPR_RS08095 (WP_200762719.1, 304 aa)
- AspB, Alanine aminotransferase (COG0436; EC 2.6.1.2): EPR_RS04460 (WP_200764073.1, 376 aa), EPR_RS05730 (WP_200762297.1, 390 aa), EPR_RS06630 (WP_200762462.1, 372 aa), EPR_RS08155 (WP_200762730.1, 403 aa)
Not found in this genome: TyrB (COG1448)
